GMP biosynthesis in Actinopolymorpha rutila

Class: Purine metabolism. Proteins placed by automatic annotation (unreviewed entries).

Sub-pathway: GMP from XMP (L-Gln route)
Step 1 of 1: GMP synthase (glutamine-hydrolyzing) (EC 6.3.5.2). Genes: guaA (F4554_004418, A0A852ZS04)
  XMP + L-glutamine + ATP + H2O = GMP + L-glutamate + AMP + diphosphate + 2 H(+) [RHEA:11680]
